# Nicotinate and nicotinamide metabolism - Denitratisoma sp. DHT3
KEGG pathway deni00760
Organism: Denitratisoma sp. DHT3 (Prokaryotes > Bacteria > Betaproteobacteria > Denitratisoma)
Projected from a reference pathway through KEGG orthologs, so not all of it need apply to this organism.
Only part of this genome's gene assignments is listed here.
Class: Metabolism > Metabolism of cofactors and vitamins

Reactions
- Quinolinate => Nicotinate D-ribonucleotide. Nicotinate D-ribonucleotide + Diphosphate + CO2 <=> Quinolinate + 5-Phospho-alpha-D-ribose 1-diphosphate (R03348, EC 2.4.2.19). Catalysed by nicotinate-nucleotide pyrophosphorylase (carboxylating): B9N43_04210.
- Succinate semialdehyde => Succinate. Succinate semialdehyde + NAD+ + H2O <=> Succinate + NADH + H+ (R00713, EC 1.2.1.16). Catalysed by succinate-semialdehyde dehydrogenase / glutarate-semialdehyde dehydrogenase: gabD (B9N43_10690).
- Succinate semialdehyde => Succinate. Succinate semialdehyde + NADP+ + H2O <=> Succinate + NADPH + H+ (R00714, EC 1.2.1.16, 1.2.1.79). Catalysed by succinate-semialdehyde dehydrogenase / glutarate-semialdehyde dehydrogenase: gabD.
